Organism: Rattus norvegicus (translated from human by orthology)
Evidence: text mining, prediction, high-throughput screens or automatic expansion of pathway diagrams; not curated as such by hand

Text-mined or predicted regulation:
1. Esr1 induces transcription of [this gene product] [ExTRI, PAZAR, DoRothEA confidence D; PMID 23518928]
2. Foxa1 regulates transcription of [this gene product] [PAZAR, DoRothEA confidence D; PMID 21572391]
3. Transcription factors without a cited paper, each regulates transcription of [this gene product]: A0A8I5ZMQ8, A6IHU9, Egr1, Ets1, Fos, Foxp1, Gata2, Gata3, Hnf4a, Tal1, Tfap2c [PAZAR, DoRothEA confidence D]

Target: Tspyl5
Identifier: D3ZLU5